Pathway: Biosynthesis of enediyne antibiotics - Streptomyces broussonetiae
KEGG pathway sbro01059
Organism: Streptomyces broussonetiae (Prokaryotes > Bacteria > Actinomycetota > Streptomyces)
Genes are placed on KEGG's reference pathway by orthology. The organism may not use every step.
Only part of this genome's gene assignments is listed here.
Class: Metabolism > Metabolism of terpenoids and polyketides

[Genes]
* GQF42_02320: alpha/beta fold hydrolase [K21159]
* GQF42_15215: enediyne biosynthesis protein CalE2 [K21169]
* sufS (GQF42_15230): enediyne biosynthesis protein CalE4 [K21171]
* GQF42_15225: enediyne biosynthesis protein CalE5 [K21172]
* GQF42_15220: methionine gamma-lyase [K21173]
